MapMan bin: Cell cycle organisation > DNA replication > elongation > DNA polymerase epsilon complex > catalytic component POL2/POLE1
Species: Vaccinium macrocarpon
Database: MapMan bin assignment (PLAZA 5.0)
Identifier: 13.2.3.3.1
Parent bin: Cell cycle organisation > DNA replication > elongation > DNA polymerase epsilon complex

Genes assigned to this bin (1):
- vmacro03295
